UDP-alpha-D-glucuronate biosynthesis in Brachybacterium paraconglomeratum

Class: Nucleotide-sugar biosynthesis. Proteins placed by automatic annotation (unreviewed entries).

Sub-pathway: UDP-alpha-D-glucuronate from UDP-alpha-D-glucose
Step 1 of 1: UDP-glucose 6-dehydrogenase (EC 1.1.1.22). Genes: DS079_15575 (A0A426SGT4)
  UDP-alpha-D-glucose + 2 NAD(+) + H2O = UDP-alpha-D-glucuronate + 2 NADH + 3 H(+) [RHEA:23596]
